Archaeal ribosomal proteins in Candidatus Formimonas warabiya DCMF

Genome GCF_002777255.1 (Clostridia); 1 of 33 orthologous groups present.

- Rpl7Ae, Ribosomal protein L7Ae (RNA K-turn-binding protein) (COG1358): DCMF_RS04860 (WP_148133378.1, 103 aa), DCMF_RS22265 (WP_148136454.1, 81 aa)
Not found in this genome: RPP1A (COG2058), RPL13 (COG4352), RPL14A (COG2163), RPL15A (COG1632), RPL18A (COG1727), RPL19A (COG2147), RPL20A (COG2157), RPL21A (COG2139), RPL24A (COG2075), RPL30E (COG1911), RPL31A (COG2097), Rpl32e (COG1717), RPL34A (COG2174), Rpl35A (COG2451), RPL43A (COG1997), RPL37A (COG2126), RPL39 (COG2167), RPL40A (COG1552), RPL42A (COG1631), RPS3A (COG1890), RPS4A (COG1471), RPS6A (COG2125), RPS8A (COG2007), RPS17A (COG1383), RPS19A (COG2238), RPS24A (COG2004), RPS25 (COG4901), RPS26B (COG4830), RPS27ae (COG1998), RPS27A (COG2051), RPS28A (COG2053), RPS30 (COG4919)
